FMN biosynthesis in Flaviflexus salsibiostraticola

Class: Cofactor biosynthesis. Proteins placed by automatic annotation (unreviewed entries).

Sub-pathway: FMN from riboflavin (ATP route)
Step 1 of 1: riboflavin kinase (EC 2.7.1.26); FAD synthase (EC 2.7.7.2). Genes: EJO69_00285 (A0A3Q8WS11)
  riboflavin + ATP = FMN + ADP + H(+) [RHEA:14357]
  FMN + ATP + H(+) = FAD + diphosphate [RHEA:17237]
